# Solute transport > primary active transport > P-type ATPase superfamily > P2 family > P2A-type calcium cation-transporting ATPase (ECA)

Organism: Aquilegia oxysepala
Source: MapMan bin assignment (PLAZA 5.0)

Genes assigned to this bin (4):
Aqoxy5G04318, Aqoxy6G02557, Aqoxy2G01942, Aqoxy4G03092

Identifier: 24.1.2.2.1
Parent bin: Solute transport > primary active transport > P-type ATPase superfamily > P2 family
